# Arginine biosynthesis - Aurantiacibacter gangjinensis
KEGG pathway egn00220
Organism: Aurantiacibacter gangjinensis (Prokaryotes > Bacteria > Alphaproteobacteria > Aurantiacibacter)
Projected from a reference pathway through KEGG orthologs, so not all of it need apply to this organism.
Class: Metabolism > Amino acid metabolism

[Ornithine biosynthesis, glutamate => ornithine (module M00028, complete in this genome)]
1) L-Glutamate => N-Acetyl-L-glutamate. Acetyl-CoA + L-Glutamate <=> CoA + N-Acetyl-L-glutamate (R00259, EC 2.3.1.1). Catalysed by glutamate N-acetyltransferase / amino-acid N-acetyltransferase: BMF35_a2083.
2) N-Acetyl-L-glutamate => N-Acetyl-L-glutamate 5-phosphate. ATP + N-Acetyl-L-glutamate <=> ADP + N-Acetyl-L-glutamate 5-phosphate (R02649, EC 2.7.2.8). Catalysed by acetylglutamate kinase: BMF35_a0374.
3) N-Acetyl-L-glutamate 5-phosphate => N-Acetyl-L-glutamate 5-semialdehyde. N-Acetyl-L-glutamate 5-semialdehyde + Orthophosphate + NADP+ <=> N-Acetyl-L-glutamate 5-phosphate + NADPH + H+ (R03443, EC 1.2.1.38). Catalysed by N-acetyl-gamma-glutamyl-phosphate reductase: BMF35_a0204.
4) N-Acetyl-L-glutamate 5-semialdehyde => N-Acetylornithine. N-Acetylornithine + 2-Oxoglutarate <=> N-Acetyl-L-glutamate 5-semialdehyde + L-Glutamate (R02283, EC 2.6.1.11). Catalysed by acetylornithine/N-succinyldiaminopimelate aminotransferase: BMF35_a0813.
5) N-Acetylornithine <=> L-Ornithine. N-Acetylornithine + L-Glutamate <=> L-Ornithine + N-Acetyl-L-glutamate (R02282, EC 2.3.1.35). Catalysed by glutamate N-acetyltransferase / amino-acid N-acetyltransferase: BMF35_a2083.

[Arginine biosynthesis, ornithine => arginine (module M00844, complete in this genome)]
1) Carbamoyl phosphate + L-Ornithine => L-Citrulline. Carbamoyl phosphate + L-Ornithine <=> Orthophosphate + L-Citrulline (R01398, EC 2.1.3.3). Catalysed by ornithine carbamoyltransferase: BMF35_a0814.
2) L-Citrulline + L-Aspartate => N-(L-Arginino)succinate. ATP + L-Citrulline + L-Aspartate <=> AMP + Diphosphate + N-(L-Arginino)succinate (R01954, EC 6.3.4.5). Catalysed by argininosuccinate synthase: BMF35_a1550.
3) N-(L-Arginino)succinate => L-Arginine + Fumarate. N-(L-Arginino)succinate <=> Fumarate + L-Arginine (R01086, EC 4.3.2.1). Catalysed by argininosuccinate lyase: BMF35_a1353.

[Ornithine-ammonia cycle (module M00978, partly present)]
1) Ammonia => L-Glutamine. ATP + L-Glutamate + Ammonia <=> ADP + Orthophosphate + L-Glutamine (R00253, EC 6.3.1.2). Catalysed by glutamine synthetase: BMF35_a0206.
2) L-Glutamine => Carbamoyl phosphate. 2 ATP + L-Glutamine + HCO3- + H2O <=> 2 ADP + Orthophosphate + L-Glutamate + Carbamoyl phosphate (R00575, EC 6.3.5.5). Catalysed by carbamoyl-phosphate synthase large subunit: BMF35_a1836; carbamoyl-phosphate synthase small subunit: BMF35_a1835.
3) Carbamoyl phosphate => L-Citrulline. Reaction R01398 (BMF35_a0814), as in step 1 of module M00844.
4) L-Citrulline => N-(L-Arginino)succinate. Reaction R01954 (BMF35_a1550), as in step 2 of module M00844.
5) N-(L-Arginino)succinate => L-Arginine. Reaction R01086 (BMF35_a1353), as in step 3 of module M00844.
6) L-Arginine => CO2 + Ammonia. Reaction R13308. No gene is listed for this step.

[Further reactions]
* L-Glutamate <=> Ammonia. L-Glutamate + NAD+ + H2O <=> 2-Oxoglutarate + Ammonia + NADH + H+ (R00243, EC 1.4.1.2). Catalysed by glutamate dehydrogenase: BMF35_a0540.
* L-Glutamate <=> Ammonia. L-Glutamate + NADP+ + H2O <=> 2-Oxoglutarate + Ammonia + NADPH + H+ (R00248, EC 1.4.1.4). Catalysed by glutamate dehydrogenase (NADP+): BMF35_b0181.
* L-Glutamine => Ammonia. L-Glutamine + H2O <=> L-Glutamate + Ammonia (R00256, EC 3.5.1.2, 6.3.5.5). Catalysed by carbamoyl-phosphate synthase large subunit: BMF35_a1836; carbamoyl-phosphate synthase small subunit: BMF35_a1835; phosphoribosylformylglycinamidine synthase subunit PurQ / glutaminase: BMF35_a2418.

[Modules complete in this genome]
* Ornithine biosynthesis, glutamate => ornithine (M00028)
* Arginine biosynthesis, ornithine => arginine (M00844)
